EMBL GEMs Chondromyces apiculatus DSM 436: 4 hydroxyphenylacetate catabolism
Organism: Chondromyces apiculatus DSM 436
4 reactions and 4 genes.
The model file names no subsystems; reactions are grouped by the subsystem or pathway that their identifiers have in BiGG, VMH, KEGG or MetaCyc, so a group may be only a fragment of its pathway.

1. 4 hydroxyphenylacetate 3 monooxygenase nadh (HPA3MO), EC 1.14.14.9
   H+ + Nicotinamide adenine dinucleotide - reduced + O2 + 4-Hydroxyphenylacetate -> H2O + Nicotinamide adenine dinucleotide + 3-4-Dihydroxyphenylacetate  (cytosol)
   Genes: WP_044246260.1

2. 3 4 dihydroxyphenylacetate 2 3 dioxygenase (DHPDO), EC 1.13.11.15
   O2 + 3-4-Dihydroxyphenylacetate -> H+ + 2-Hydroxy-5-carboxymethylmuconate-Semialdehyde  (cytosol)
   Genes: WP_044251732.1

3. 4 carboxy 2 hydroxymuconate 6 semialdehyde dehydrogenase (CMCMSAD), EC 1.2.1.60
   H2O + Nicotinamide adenine dinucleotide + 2-Hydroxy-5-carboxymethylmuconate-Semialdehyde -> 2 H+ + Nicotinamide adenine dinucleotide - reduced + 5-Carboxymethyl-2-hydroxymuconate  (cytosol)
   Genes: WP_044241057.1

4. 5 carboxy 2 oxohept 3 enedioate decarboxylation (OPTCCL)
   H+ + 5-Carboxy-2-oxohept-3-enedioate -> CO2 + 2-Hydroxyhepta-2-4-dienedioate  (cytosol)
   Genes: WP_044235396.1